Fructose and mannose metabolism - Haliaeetus leucocephalus (bald eagle)
KEGG pathway hle00051
Organism: Haliaeetus leucocephalus (bald eagle) (Eukaryotes > Animals > Birds > Accipitriformes)
The steps and any description are KEGG's general ones. This genome's genes are matched to them by orthology.
Only part of this genome's gene assignments is listed here.
Class: Metabolism > Carbohydrate metabolism

[GDP-Man biosynthesis, Man => GDP-Man (module M01015, complete in this genome)]
1. D-Mannose => D-Mannose 6-phosphate. ATP + D-Mannose <=> ADP + D-Mannose 6-phosphate (R01326, EC 2.7.1.1). Catalysed by hexokinase: GCK (104828909), HK3 (104839105), HK1 (104839582), HKDC1 (104839583).
2. D-Mannose 6-phosphate <=> D-Mannose 1-phosphate (R01818, EC 5.4.2.8). Catalysed by phosphomannomutase: PMM2 (104838603), PMM1 (104842620).
3. D-Mannose 1-phosphate => GDP-mannose. GTP + D-Mannose 1-phosphate <=> Diphosphate + GDP-mannose (R00885, EC 2.7.7.13). Catalysed by mannose-1-phosphate guanylyltransferase: GMPPB (104828130), GMPPA (104831993).

[GDP-L-Fuc biosynthesis, GDP-Man => GDP-L-Fuc (module M01016, complete in this genome)]
1. GDP-mannose => GDP-4-dehydro-6-deoxy-D-mannose. GDP-mannose <=> GDP-4-dehydro-6-deoxy-D-mannose + H2O (R00888, EC 4.2.1.47). Catalysed by GDPmannose 4,6-dehydratase: GMDS (104835345).
2. GDP-4-dehydro-6-deoxy-D-mannose => GDP-L-fucose. GDP-L-fucose + NADP+ <=> GDP-4-dehydro-6-deoxy-D-mannose + NADPH + H+ (R05692, EC 1.1.1.271). Catalysed by GDP-L-fucose synthase: GFUS (104842124).

[Further reactions]
* D-Fructose 6-phosphate <=> D-Mannose 6-phosphate. D-Mannose 6-phosphate <=> D-Fructose 6-phosphate (R00772, EC 5.3.1.8). Catalysed by mannose-6-phosphate isomerase: MPI (104834385).
* D-Fructose => D-Fructose 6-phosphate. ATP + D-Fructose <=> ADP + D-Fructose 6-phosphate (R00760, EC 2.7.1.1). Catalysed by hexokinase: GCK, HK3, HK1, HKDC1.
* D-Fructose 6-phosphate => D-Fructose 1,6-bisphosphate. ATP + D-Fructose 6-phosphate <=> ADP + D-Fructose 1,6-bisphosphate (R00756, EC 2.7.1.11). Catalysed by 6-phosphofructokinase 1: PFKL (104827877), PFKM (104830281), PFKP (104842861).
* D-Fructose 1,6-bisphosphate => D-Fructose 6-phosphate. D-Fructose 1,6-bisphosphate + H2O <=> D-Fructose 6-phosphate + Orthophosphate (R00762, EC 3.1.3.11). Catalysed by fructose-1,6-bisphosphatase I: 104832466.
* D-Fructose 1,6-bisphosphate <=> D-Glyceraldehyde 3-phosphate. D-Fructose 1,6-bisphosphate <=> Glycerone phosphate + D-Glyceraldehyde 3-phosphate (R01068, EC 4.1.2.13). Catalysed by fructose-bisphosphate aldolase, class I: ALDOB (104832394), 104835061, ALDOC (104835584).
* D-Glyceraldehyde 3-phosphate <=> Glycerone phosphate (R01015, EC 5.3.1.1). Catalysed by triosephosphate isomerase (TIM): TPI1 (104831775).
* beta-D-Fructose 2,6-bisphosphate => D-Fructose 6-phosphate. beta-D-Fructose 2,6-bisphosphate + H2O <=> D-Fructose 6-phosphate + Orthophosphate (R00763, EC 3.1.3.46). Catalysed by 6-phosphofructo-2-kinase / fructose-2,6-biphosphatase 3: PFKFB3 (104840218); fructose-2,6-bisphosphatase: TIGAR (104836720); 6-phosphofructo-2-kinase / fructose-2,6-biphosphatase 1: PFKFB1 (104834322); 6-phosphofructo-2-kinase / fructose-2,6-biphosphatase 2: PFKFB2 (104839015); 6-phosphofructo-2-kinase / fructose-2,6-biphosphatase 4: 104828116.
* D-Fructose => D-Fructose 1-phosphate. ATP + D-Fructose <=> ADP + D-Fructose 1-phosphate (R00866, EC 2.7.1.3). Catalysed by ketohexokinase: KHK (104830772).
* D-Fructose 1-phosphate <=> Glycerone phosphate + D-Glyceraldehyde (R02568, EC 4.1.2.13). Catalysed by fructose-bisphosphate aldolase, class I: ALDOB, 104835061, ALDOC.
* D-Glyceraldehyde => D-Glyceraldehyde 3-phosphate. ATP + D-Glyceraldehyde <=> ADP + D-Glyceraldehyde 3-phosphate (R01059, EC 2.7.1.28). Catalysed by triose/dihydroxyacetone kinase / FAD-AMP lyase (cyclizing): TKFC (104829857).
* beta-D-Fructose 2,6-bisphosphate => beta-D-Fructose 6-phosphate. beta-D-Fructose 2,6-bisphosphate + H2O <=> beta-D-Fructose 6-phosphate + Orthophosphate (R02731, EC 3.1.3.46). Catalysed by 6-phosphofructo-2-kinase / fructose-2,6-biphosphatase 3: PFKFB3; fructose-2,6-bisphosphatase: TIGAR.
* D-Sorbitol <=> D-Fructose. D-Sorbitol + NAD+ <=> D-Fructose + NADH + H+ (R00875, EC 1.1.1.14). Catalysed by L-iditol 2-dehydrogenase: SORD (104834338).
* D-Sorbitol <=> alpha-D-Glucose. D-Sorbitol + NADP+ <=> alpha-D-Glucose + NADPH + H+ (R01787, EC 1.1.1.21). Catalysed by aldehyde reductase: 104830912, 104830914, 104830916, 104830917, 104831021.
* L-Fucose => L-Fucose 1-phosphate. ATP + L-Fucose <=> ADP + L-Fucose 1-phosphate (R03161, EC 2.7.1.52). Catalysed by fucokinase: FCSK (104842695).
* L-Fucose 1-phosphate <=> GDP-L-fucose. GTP + L-Fucose 1-phosphate <=> Diphosphate + GDP-L-fucose (R01951, EC 2.7.7.30). Catalysed by fucose-1-phosphate guanylyltransferase: FPGT (104828087).
* L-Fuconate => 2-Dehydro-3-deoxy-L-fuconate. L-Fuconate <=> 2-Dehydro-3-deoxy-L-fuconate + H2O (R03688, EC 4.2.1.68). Catalysed by L-fuconate dehydratase: ENOSF1 (104836055).

[Modules complete in this genome]
* GDP-L-Fuc biosynthesis, GDP-Man => GDP-L-Fuc (M01016)
* GDP-Man biosynthesis, Man => GDP-Man (M01015)
* GDP-Man biosynthesis, Fru-6P => GDP-Man (M01000)
